Organism: Cicer arietinum ICC4958
Source: Carietinum_icc4958Cyc enzyme list, placed on PMN pathways by enzyme name (computationally predicted pathway/genome database)

Reaction steps:
1. salicylate + UDP-α-D-glucose => salicylate 2-O-β-D-glucoside + UDP + H+ (EC 2.4.1)
   enzyme: salicylate glucosyltransferase, encoded by Ca_19091, Ca_13399, Ca_16216, Ca_16887, Ca_16968, Ca_22119, Ca_22120

Genes (7): Ca_19091, Ca_13399, Ca_16216, Ca_16887, Ca_16968, Ca_22119, Ca_22120

This is the pathway salicylate glucosides biosynthesis IV

Identifier: PWY-6762
Synonyms: SA glucosides biosynthesis IV; salicylate 2-O-β-D-glucoside biosynthesis; salicylic acid glucosides biosynthesis IV; SAG-β-D-glucoside biosynthesis; salicylic acid 2-O-β-D-glucoside biosynthesis
Pathway class: Salicylate Biosynthesis
Evidence in the reference record: experimental
References: PMID 20177744, 18248508

Summary (from the reference record of this pathway):
General Background Salicylic acid (salicylate; SA) is an aromatic compound commonly found throughout the plant kingdom that is also found in some bacteria. In plants SA affects numerous biological and physiological processes, including plant defense (via the systematic acquired resistance system [PMID 15283665, 12873532]), allelopathy, flowering, and stomatal movement. Given its important signaling role, plants often chemically modify SA by attaching glycosyl, methyl, or other groups to SA to alters its activity, volatility, or other properties. In particular, salicylate 2-O-β-D-glucoside (SAG) is believed to be more water-soluble than SA, thus enabling it enter the vacuole more easily via an ABC transporter or a H+-antiporter [PMID 15032822, 15871031]. This process may serve to prevent plants from being over-exposed to active SA and/or may enable the storage of this important signaling compound [PMID 18248508]. Notably, in some species, enzymes that perform this glucosylation are up-regulated as levels of SA rise. About This Pathway A number of plant species have been shown to catalyze the formation of SAG, such as Nicotiana tabacum (tobacco) [PMID 15871031], Populus (poplar) species and hybrids, [PMID 20177744, 17599371], Brassica napus [PMID 19449088], and Oryza sativa (rice) [PMID 12228500]. SAG may be further modified to produce additional salicylate glucosides that differ between species. For example, 2,5-dihydroxybenzoate 2-O-β-D-glucoside is made by Arabidopsis thaliana col (see salicylate glucosides biosynthesis I) [PMID 18248508].
